Lipoprotein biosynthesis (signal peptide cleavage) in Methyloceanibacter methanicus

Class: Protein modification. Proteins placed by automatic annotation (unreviewed entries).

Other members. Genes: lspA (AUC68_14620, A0A1E3W6S0)
